# Coenzyme metabolism > iron-sulfur cluster assembly machinery > cytosolic CIA system

Organism: Solanum tuberosum
Source: MapMan bin assignment (Mercator4 v7, UniTato)

Coenzyme metabolism > iron-sulfur cluster assembly machinery > cytosolic CIA system > assembly phase (9):
- Soltu.DM.12G003720
- Sotub02g021200
- Soltu.DM.11G008920
- Soltu.DM.02G025690
- Soltu.DM.02G017770
- Soltu.DM.03G033890
- Soltu.DM.12G003710
- Soltu.DM.08G021170
- Soltu.DM.12G003730

Coenzyme metabolism > iron-sulfur cluster assembly machinery > cytosolic CIA system > transfer phase (10):
Soltu.DM.03G004200, Soltu.DM.03G035780, Soltu.DM.06G033340, Soltu.DM.08G014160, Soltu.DM.08G021850, Soltu.DM.08G021870, Soltu.DM.09G003730, Soltu.DM.09G003740, Soltu.DM.09G003750, Soltu.DM.09G022750

Identifier: 7.12.3
Parent bin: Coenzyme metabolism > iron-sulfur cluster assembly machinery
Child terms with annotated genes: Coenzyme metabolism > iron-sulfur cluster assembly machinery > cytosolic CIA system > assembly phase (9); Coenzyme metabolism > iron-sulfur cluster assembly machinery > cytosolic CIA system > transfer phase (10)
